Pathway: beta-Lactam resistance - Caldalkalibacillus thermarum
KEGG pathway cthu01501
Organism: Caldalkalibacillus thermarum (Prokaryotes > Bacteria > Bacilli > Caldalkalibacillus)
Genes are placed on KEGG's reference pathway by orthology. The organism may not use every step.
Only part of this genome's gene assignments is listed here.
Class: Human Diseases > Drug resistance: antimicrobial

Interactions and regulation (reference wiring, genes placed by orthology):
  Key: -> activation, -| inhibition, => induced expression, =| repressed expression, --- binding, -+- dissociation, ..> indirect effect, -/- lost interaction, ... state change.
  beta-Lactam antibiotics -| HUR95_07515 [pbp1b]; HUR95_08960 [pbp2A]
  beta-Lactam antibiotics -> HUR95_06075 [oppF] (indirect effect)

Genes:
  HUR95_07515: transglycosylase domain-containing protein [K03693]
  HUR95_06075: ATP-binding cassette domain-containing protein [K10823]
  HUR95_08960: penicillin-binding protein 1A [K12555; EC 2.4.99.28, 3.4.16.4]
